# Nutrient uptake > sulfur assimilation > sulfite detoxification

Organism: Citrus clementina
Source: MapMan bin assignment (PLAZA 5.0)

Nutrient uptake > sulfur assimilation > sulfite detoxification > sulfite oxidase (1):
- LOC18052608 (sulfite oxidase)

Identifier: 25.2.2
Parent bin: Nutrient uptake > sulfur assimilation
Child terms with annotated genes: Nutrient uptake > sulfur assimilation > sulfite detoxification > sulfite oxidase (1)
